Regulon: evm.TU.supercontig_74.64 targets
Species: Carica papaya
Database: PlantRegMap
Method: promoter motif matches that lie in conserved elements or pass the FunTFBS conservation filter

Targets with a functional binding site (FunTFBS) (20):
evm.TU.supercontig_107.112 evm.TU.supercontig_116.65 evm.TU.supercontig_119.74 evm.TU.supercontig_128.37 evm.TU.supercontig_178.4 evm.TU.supercontig_195.8 evm.TU.supercontig_20.39 evm.TU.supercontig_2228.2 evm.TU.supercontig_26.295 evm.TU.supercontig_3.79 evm.TU.supercontig_5.92 evm.TU.supercontig_64.164 evm.TU.supercontig_7.134 evm.TU.supercontig_7.163 evm.TU.supercontig_7.204 evm.TU.supercontig_7.85 evm.TU.supercontig_74.71 evm.TU.supercontig_8.204 evm.TU.supercontig_998.4 gevm.TU.contig_24967.7

Targets with a motif in a conserved element (103):
evm.TU.supercontig_52.114, evm.TU.supercontig_263.27, evm.TU.supercontig_18.65, evm.TU.supercontig_52.144, evm.TU.supercontig_92.18, evm.TU.supercontig_29.82, evm.TU.supercontig_65.23, evm.TU.supercontig_81.30, evm.TU.supercontig_64.152, evm.TU.supercontig_45.27, evm.TU.supercontig_6.231, evm.TU.supercontig_44.61, evm.TU.supercontig_17.235, evm.TU.supercontig_13.101, evm.TU.supercontig_29.113, evm.TU.supercontig_37.62, evm.TU.supercontig_151.37, evm.TU.supercontig_1.108, evm.TU.supercontig_129.15, evm.TU.supercontig_594.4, evm.TU.supercontig_23.32, evm.TU.supercontig_11.155, evm.TU.supercontig_15.123, evm.TU.supercontig_72.49, evm.TU.supercontig_1.398,
evm.TU.supercontig_3.432, evm.TU.supercontig_171.36, evm.TU.supercontig_20.64, evm.TU.supercontig_64.49, evm.TU.supercontig_15.105, evm.TU.supercontig_21.103, evm.TU.supercontig_5.146, evm.TU.supercontig_1017.3, evm.TU.supercontig_76.42, evm.TU.supercontig_27.48, evm.TU.supercontig_21.23, evm.TU.supercontig_259.10, evm.TU.supercontig_77.88, evm.TU.supercontig_1212.2, evm.TU.supercontig_19.81, evm.TU.supercontig_895.3, evm.TU.supercontig_43.137, evm.TU.supercontig_23.114, evm.TU.supercontig_89.61, evm.TU.supercontig_6.260, evm.TU.supercontig_19.267, evm.TU.supercontig_107.31, evm.TU.supercontig_9.198, evm.TU.supercontig_44.92, evm.TU.supercontig_5.57,
evm.TU.supercontig_5.323, evm.TU.supercontig_55.76, evm.TU.supercontig_36.124, evm.TU.supercontig_532.5, evm.TU.supercontig_29.53, evm.TU.supercontig_199.9, evm.TU.supercontig_180.8, evm.TU.supercontig_83.94, evm.TU.supercontig_103.45, evm.TU.supercontig_75.25, evm.TU.supercontig_13.197, evm.TU.supercontig_217.19, evm.TU.supercontig_12.106, evm.TU.supercontig_2.67, evm.TU.supercontig_65.132, gevm.TU.contig_27553.2, evm.TU.supercontig_38.70, evm.TU.supercontig_145.23, evm.TU.supercontig_27.129, evm.TU.supercontig_97.56, evm.TU.supercontig_2.98, evm.TU.supercontig_147.18, evm.TU.supercontig_118.16, evm.TU.supercontig_136.24, evm.TU.supercontig_171.37,
evm.TU.supercontig_136.38, evm.TU.supercontig_89.31, evm.TU.supercontig_84.54, evm.TU.supercontig_7.240, evm.TU.supercontig_118.4, evm.TU.supercontig_176.1, evm.TU.supercontig_155.16, evm.TU.supercontig_49.8, evm.TU.supercontig_1046.2, evm.TU.supercontig_128.9, evm.TU.supercontig_9.179, evm.TU.supercontig_113.5, evm.TU.supercontig_7.19, evm.TU.supercontig_142.50, evm.TU.supercontig_37.146, evm.TU.supercontig_30.99, evm.TU.supercontig_115.41, evm.TU.supercontig_65.133, evm.TU.supercontig_169.4, evm.TU.supercontig_136.39, evm.TU.supercontig_452.1, evm.TU.supercontig_59.67, evm.TU.supercontig_27.108, evm.TU.supercontig_128.71, evm.TU.supercontig_572.2,
evm.TU.supercontig_4.164, evm.TU.supercontig_103.25, evm.TU.supercontig_13.100
